One subsystem of Path2Models BMID000000142260, a genome-scale metabolic model of Candidatus Nitrosopumilus koreensis AR1: 2 reactions and 2 genes.
The model assigns no subsystems; reactions are grouped by the KEGG pathway of their KEGG reaction, so a group may be only a fragment of its pathway. Arrows are two-way because the pipeline did not curate directions.

- H(+) + CoA + (3S)-3-hydroxy-3-methylglutaryl-CoA(5-) <=> acetoacetyl-CoA(4-) + H2O + acetyl-CoA(4-) in the intracellular. acetyl-CoA:acetoacetyl-CoA C-acetyltransferase (thioester-hydrolysing, carboxymethyl-forming) (EC 2.3.3.10, 4.1.3.5), encoded by NKOR_RS04510 [NKOR_04550].
- CoA + acetoacetyl-CoA(4-) <=> 2 acetyl-CoA(4-) in the intracellular. Acetyl-CoA:acetyl-CoA C-acetyltransferase (EC 2.3.1.16, 2.3.1.9), encoded by NKOR_RS08820 [NKOR_08875].

Subsystem: Synthesis and degradation of ketone bodies